# Multi-process regulation > TOR (Target Of Rapamycin) signalling > TORC complex > regulatory component LST8

Organism: Secale cereale
Source: MapMan bin assignment (PLAZA 5.0)

Genes assigned to this bin (2):
- GWHGASIY018148
- GWHGASIY018185

Identifier: 27.10.1.3
Parent bin: Multi-process regulation > TOR (Target Of Rapamycin) signalling > TORC complex
